Pathway: Epithelial cell signaling in Helicobacter pylori infection - Poseidonibacter lekithochrous
KEGG pathway alk05120
Organism: Poseidonibacter lekithochrous (Prokaryotes > Bacteria > Campylobacterota > Poseidonibacter)
Projected from a reference pathway through KEGG orthologs, so not all of it need apply to this organism.
Class: Human Diseases > Infectious disease: bacterial

Genes:
* ALEK_2878: U32 family peptidase [K08303; EC 3.4.-.-]
